S-adenosylmethioninamine biosynthesis in Pyrenophora teres f. teres 0-1

Class: Amine and polyamine biosynthesis. Proteins placed by automatic annotation (unreviewed entries).

Other members. Genes: PTT_20361 (E3SAY5)
